Organism: Ananas comosus
Source: MapMan bin assignment (PLAZA 5.0)

Genes assigned to this bin (1):
- LOC109712581 (thiamine thiazole synthase, chloroplastic)

MapMan bin: Coenzyme metabolism > thiamine pyrophosphate biosynthesis > thiazole biosynthesis > biosynthetic protein (Thi4)
Identifier: 7.2.2.1
Parent bin: Coenzyme metabolism > thiamine pyrophosphate biosynthesis > thiazole biosynthesis
